Organism: Filimonas effusa. Proteins placed by automatic annotation (unreviewed entries).

Sub-pathway: sulfite from sulfate
Step 2 of 3: adenylyl-sulfate kinase (EC 2.7.1.25). Genes: cysC (ESB13_03905, A0A4Q1D9B2)
  adenosine 5'-phosphosulfate + ATP = 3'-phosphoadenylyl sulfate + ADP + H(+) [RHEA:24152]

Pathway: hydrogen sulfide biosynthesis (sulfur metabolism) in Filimonas effusa.
